Regulon: LOC106330251 targets (part 3 of 3)
Species: Brassica oleracea
Database: PlantRegMap

Genes with the motif in their promoter, continued:
LOC106328080, LOC106328097, LOC106328104, LOC106328107, LOC106328118, LOC106328124, LOC106328130, LOC106328135, LOC106328136, LOC106328142, LOC106328162, LOC106328175, LOC106328178, LOC106328179, LOC106328188, LOC106328283, LOC106328296, LOC106328304, LOC106328305, LOC106328308, LOC106328320, LOC106328321, LOC106328331, LOC106328346, LOC106328367,
LOC106328376, LOC106328380, LOC106328381, LOC106328390, LOC106328404, LOC106328406, LOC106328413, LOC106328421, LOC106328432, LOC106328437, LOC106328438, LOC106328445, LOC106328460, LOC106328471, LOC106328484, LOC106328488, LOC106328492, LOC106328529, LOC106328530, LOC106328535, LOC106328544, LOC106328552, LOC106328563, LOC106328593, LOC106328623,
LOC106328624, LOC106328668, LOC106328674, LOC106328676, LOC106328678, LOC106328682, LOC106328690, LOC106328691, LOC106328693, LOC106328713, LOC106328717, LOC106328750, LOC106328755, LOC106328758, LOC106328774, LOC106328780, LOC106328782, LOC106328786, LOC106328790, LOC106328804, LOC106328811, LOC106328825, LOC106328844, LOC106328846, LOC106328859,
LOC106328898, LOC106328904, LOC106328914, LOC106328945, LOC106328946, LOC106329000, LOC106329007, LOC106329015, LOC106329019, LOC106329020, LOC106329030, LOC106329068, LOC106329073, LOC106329081, LOC106329089, LOC106329101, LOC106329149, LOC106329166, LOC106329180, LOC106329220, LOC106329240, LOC106329269, LOC106329275, LOC106329285, LOC106329297,
LOC106329306, LOC106329315, LOC106329321, LOC106329325, LOC106329329, LOC106329335, LOC106329359, LOC106329360, LOC106329365, LOC106329381, LOC106329408, LOC106329411, LOC106329441, LOC106329445, LOC106329452, LOC106329465, LOC106329469, LOC106329473, LOC106329481, LOC106329483, LOC106329492, LOC106329528, LOC106329535, LOC106329551, LOC106329563,
LOC106329598, LOC106329615, LOC106329620, LOC106329630, LOC106329639, LOC106329672, LOC106329676, LOC106329690, LOC106329696, LOC106329697, LOC106329699, LOC106329714, LOC106329715, LOC106329735, LOC106329737, LOC106329746, LOC106329752, LOC106329762, LOC106329787, LOC106329798, LOC106329808, LOC106329810, LOC106329811, LOC106329822, LOC106329824,
LOC106329834, LOC106329836, LOC106329843, LOC106329860, LOC106329910, LOC106329934, LOC106329946, LOC106329953, LOC106329991, LOC106329994, LOC106330005, LOC106330032, LOC106330038, LOC106330046, LOC106330047, LOC106330058, LOC106330085, LOC106330086, LOC106330093, LOC106330096, LOC106330169, LOC106330191, LOC106330203, LOC106330208, LOC106330209,
LOC106330217, LOC106330221, LOC106330262, LOC106330283, LOC106330290, LOC106330298, LOC106330348, LOC106330360, LOC106330377, LOC106330390, LOC106330416, LOC106330440, LOC106330447, LOC106330452, LOC106330461, LOC106330462, LOC106330484, LOC106330489, LOC106330495, LOC106330531, LOC106330533, LOC106330542, LOC106330547, LOC106330557, LOC106330562,
LOC106330563, LOC106330565, LOC106330568, LOC106330571, LOC106330591, LOC106330607, LOC106330618, LOC106330650, LOC106330687, LOC106330692, LOC106330696, LOC106330699, LOC106330709, LOC106330710, LOC106330717, LOC106330718, LOC106330733, LOC106330744, LOC106330747, LOC106330758, LOC106330759, LOC106330770, LOC106330774, LOC106330778, LOC106330784,
LOC106330788, LOC106330789, LOC106330795, LOC106330802, LOC106330803, LOC106330807, LOC106330840, LOC106330846, LOC106330855, LOC106330856, LOC106330862, LOC106330865, LOC106330868, LOC106330870, LOC106330887, LOC106330896, LOC106330920, LOC106330924, LOC106330937, LOC106330939, LOC106330946, LOC106330950, LOC106330958, LOC106330960, LOC106330961,
LOC106330963, LOC106330968, LOC106330981, LOC106330990, LOC106331001, LOC106331029, LOC106331058, LOC106331074, LOC106331082, LOC106331083, LOC106331089, LOC106331108, LOC106331121, LOC106331122, LOC106331129, LOC106331142, LOC106331145, LOC106331149, LOC106331152, LOC106331156, LOC106331182, LOC106331206, LOC106331214, LOC106331222, LOC106331230,
LOC106331231, LOC106331235, LOC106331237, LOC106331239, LOC106331255, LOC106331259, LOC106331260, LOC106331264, LOC106331276, LOC106331305, LOC106331323, LOC106331324, LOC106331331, LOC106331345, LOC106331382, LOC106331388, LOC106331437, LOC106331473, LOC106331481, LOC106331487, LOC106331490, LOC106331491, LOC106331500, LOC106331508, LOC106331510,
LOC106331547, LOC106331569, LOC106331593, LOC106331595, LOC106331596, LOC106331598, LOC106331610, LOC106331620, LOC106331629, LOC106331639, LOC106331667, LOC106331674, LOC106331683, LOC106331686, LOC106331708, LOC106331709, LOC106331715, LOC106331717, LOC106331731, LOC106331737, LOC106331738, LOC106331745, LOC106331760, LOC106331763, LOC106331769,
LOC106331787, LOC106331790, LOC106331791, LOC106331805, LOC106331821, LOC106331850, LOC106331875, LOC106331879, LOC106331884, LOC106331917, LOC106331918, LOC106331930, LOC106331934, LOC106331952, LOC106331965, LOC106331966, LOC106331970, LOC106331983, LOC106331985, LOC106331987, LOC106331989, LOC106332030, LOC106332033, LOC106332046, LOC106332048,
LOC106332054, LOC106332083, LOC106332091, LOC106332107, LOC106332115, LOC106332117, LOC106332133, LOC106332145, LOC106332146, LOC106332149, LOC106332157, LOC106332168, LOC106332173, LOC106332176, LOC106332179, LOC106332180, LOC106332200, LOC106332206, LOC106332209, LOC106332232, LOC106332233, LOC106332236, LOC106332250, LOC106332251, LOC106332254,
LOC106332262, LOC106332280, LOC106332285, LOC106332315, LOC106332319, LOC106332320, LOC106332335, LOC106332339, LOC106332344, LOC106332360, LOC106332409, LOC106332427, LOC106332429, LOC106332433, LOC106332443, LOC106332490, LOC106332497, LOC106332513, LOC106332560, LOC106332568, LOC106332590, LOC106332602, LOC106332632, LOC106332643, LOC106332646,
LOC106332664, LOC106332674, LOC106332690, LOC106332700, LOC106332711, LOC106332712, LOC106332724, LOC106332744, LOC106332752, LOC106332755, LOC106332757, LOC106332776, LOC106332795, LOC106332804, LOC106332811, LOC106332818, LOC106332819, LOC106332820, LOC106332834, LOC106332835, LOC106332840, LOC106332847, LOC106332852, LOC106332853, LOC106332858,
LOC106332898, LOC106332915, LOC106332940, LOC106332963, LOC106332978, LOC106332987, LOC106332990, LOC106333002, LOC106333005, LOC106333033, LOC106333045, LOC106333057, LOC106333060, LOC106333067, LOC106333149, LOC106333157, LOC106333167, LOC106333182, LOC106333213, LOC106333243, LOC106333247, LOC106333252, LOC106333256, LOC106333261, LOC106333272,
LOC106333282, LOC106333291, LOC106333337, LOC106333355, LOC106333358, LOC106333359, LOC106333454, LOC106333476, LOC106333502, LOC106333528, LOC106333568, LOC106333601, LOC106333609, LOC106333610, LOC106333639, LOC106333649, LOC106333695, LOC106333696, LOC106333716, LOC106333728, LOC106333730, LOC106333744, LOC106333760, LOC106333775, LOC106333779,
LOC106333787, LOC106333795, LOC106333801, LOC106333804, LOC106333809, LOC106333825, LOC106333835, LOC106333845, LOC106333857, LOC106333863, LOC106333872, LOC106333884, LOC106333902, LOC106333916, LOC106333933, LOC106333939, LOC106333941, LOC106333958, LOC106333959, LOC106333964, LOC106333974, LOC106333983, LOC106333984, LOC106333991, LOC106334011,
LOC106334014, LOC106334024, LOC106334081, LOC106334090, LOC106334100, LOC106334117, LOC106334126, LOC106334130, LOC106334138, LOC106334174, LOC106334189, LOC106334198, LOC106334201, LOC106334214, LOC106334229, LOC106334233, LOC106334249, LOC106334258, LOC106334268, LOC106334276, LOC106334278, LOC106334295, LOC106334300, LOC106334304, LOC106334309,
LOC106334348, LOC106334379, LOC106334388, LOC106334430, LOC106334445, LOC106334452, LOC106334453, LOC106334460, LOC106334476, LOC106334489, LOC106334491, LOC106334519, LOC106334529, LOC106334533, LOC106334536, LOC106334557, LOC106334564, LOC106334566, LOC106334578, LOC106334582, LOC106334588, LOC106334590, LOC106334597, LOC106334600, LOC106334602,
LOC106334616, LOC106334624, LOC106334647, LOC106334655, LOC106334662, LOC106334672, LOC106334675, LOC106334686, LOC106334691, LOC106334712, LOC106334719, LOC106334721, LOC106334756, LOC106334780, LOC106334781, LOC106334784, LOC106334793, LOC106334848, LOC106334850, LOC106334858, LOC106334887, LOC106334898, LOC106334910, LOC106334916, LOC106334935,
LOC106334941, LOC106334949, LOC106334965, LOC106334987, LOC106334989, LOC106335003, LOC106335007, LOC106335008, LOC106335020, LOC106335033, LOC106335044, LOC106335046, LOC106335060, LOC106335064, LOC106335067, LOC106335075, LOC106335080, LOC106335083, LOC106335087, LOC106335090, LOC106335091, LOC106335094, LOC106335114, LOC106335120, LOC106335156,
LOC106335163, LOC106335164, LOC106335165, LOC106335172, LOC106335190, LOC106335234, LOC106335239, LOC106335246, LOC106335250, LOC106335257, LOC106335297, LOC106335304, LOC106335309, LOC106335311, LOC106335334, LOC106335340, LOC106335347, LOC106335351, LOC106335354, LOC106335365, LOC106335377, LOC106335383, LOC106335403, LOC106335421, LOC106335428,
LOC106335450, LOC106335458, LOC106335470, LOC106335471, LOC106335486, LOC106335487, LOC106335497, LOC106335499, LOC106335533, LOC106335535, LOC106335569, LOC106335608, LOC106335625, LOC106335629, LOC106335635, LOC106335644, LOC106335672, LOC106335686, LOC106335692, LOC106335713, LOC106335714, LOC106335733, LOC106335775, LOC106335777, LOC106335787,
LOC106335793, LOC106335807, LOC106335825, LOC106335826, LOC106335828, LOC106335834, LOC106335860, LOC106335866, LOC106335895, LOC106335923, LOC106335926, LOC106335928, LOC106335932, LOC106335936, LOC106335951, LOC106335952, LOC106335953, LOC106335954, LOC106335960, LOC106335976, LOC106336004, LOC106336010, LOC106336011, LOC106336012, LOC106336016,
LOC106336023, LOC106336034, LOC106336036, LOC106336048, LOC106336055, LOC106336064, LOC106336092, LOC106336097, LOC106336099, LOC106336102, LOC106336110, LOC106336129, LOC106336140, LOC106336151, LOC106336175, LOC106336179, LOC106336220, LOC106336232, LOC106336234, LOC106336267, LOC106336268, LOC106336281, LOC106336309, LOC106336314, LOC106336315,
LOC106336319, LOC106336334, LOC106336335, LOC106336355, LOC106336376, LOC106336380, LOC106336394, LOC106336410, LOC106336418, LOC106336424, LOC106336425, LOC106336432, LOC106336459, LOC106336463, LOC106336466, LOC106336471, LOC106336478, LOC106336484, LOC106336499, LOC106336504, LOC106336505, LOC106336506, LOC106336512, LOC106336513, LOC106336523,
LOC106336547, LOC106336556, LOC106336584, LOC106336592, LOC106336597, LOC106336600, LOC106336604, LOC106336618, LOC106336650, LOC106336651, LOC106336655, LOC106336656, LOC106336660, LOC106336677, LOC106336686, LOC106336695, LOC106336699, LOC106336709, LOC106336720, LOC106336733, LOC106336748, LOC106336758, LOC106336768, LOC106336769, LOC106336776,
LOC106336777, LOC106336791, LOC106336825, LOC106336830, LOC106336838, LOC106336860, LOC106336862, LOC106336865, LOC106336881, LOC106336882, LOC106336911, LOC106336912, LOC106336913, LOC106336919, LOC106336928, LOC106336929, LOC106336931, LOC106336932, LOC106336956, LOC106336970, LOC106336994, LOC106337008, LOC106337024, LOC106337050, LOC106337067,
LOC106337072, LOC106337093, LOC106337094, LOC106337096, LOC106337099, LOC106337102, LOC106337111, LOC106337123, LOC106337138, LOC106337139, LOC106337160, LOC106337172, LOC106337179, LOC106337196, LOC106337202, LOC106337245, LOC106337247, LOC106337253, LOC106337263, LOC106337272, LOC106337284, LOC106337287, LOC106337298, LOC106337302, LOC106337307,
LOC106337321, LOC106337338, LOC106337354, LOC106337375, LOC106337382, LOC106337409, LOC106337410, LOC106337428, LOC106337445, LOC106337447, LOC106337471, LOC106337475, LOC106337477, LOC106337492, LOC106337503, LOC106337504, LOC106337508, LOC106337534, LOC106337610, LOC106337612, LOC106337616, LOC106337621, LOC106337638, LOC106337674, LOC106337678,
LOC106337680, LOC106337688, LOC106337691, LOC106337720, LOC106337773, LOC106337790, LOC106337791, LOC106337797, LOC106337807, LOC106337808, LOC106337811, LOC106337822, LOC106337835, LOC106337836, LOC106337839, LOC106337855, LOC106337860, LOC106337868, LOC106337877, LOC106337883, LOC106337884, LOC106337891, LOC106337897, LOC106337901, LOC106337911,
LOC106337915, LOC106337934, LOC106337936, LOC106337942, LOC106337947, LOC106337959, LOC106337970, LOC106337979, LOC106337983, LOC106337998, LOC106338003, LOC106338012, LOC106338034, LOC106338048, LOC106338061, LOC106338062, LOC106338089, LOC106338091, LOC106338103, LOC106338115, LOC106338124, LOC106338131, LOC106338132, LOC106338168, LOC106338170,
LOC106338171, LOC106338190, LOC106338214, LOC106338218, LOC106338222, LOC106338238, LOC106338252, LOC106338254, LOC106338259, LOC106338271, LOC106338282, LOC106338315, LOC106338324, LOC106338337, LOC106338370, LOC106338381, LOC106338394, LOC106338395, LOC106338396, LOC106338413, LOC106338414, LOC106338415, LOC106338429, LOC106338490, LOC106338535,
LOC106338539, LOC106338542, LOC106338552, LOC106338555, LOC106338566, LOC106338570, LOC106338573, LOC106338582, LOC106338595, LOC106338597, LOC106338629, LOC106338632, LOC106338634, LOC106338640, LOC106338641, LOC106338644, LOC106338670, LOC106338672, LOC106338686, LOC106338695, LOC106338708, LOC106338709, LOC106338710, LOC106338729, LOC106338733,
LOC106338742, LOC106338743, LOC106338746, LOC106338750, LOC106338758, LOC106338765, LOC106338768, LOC106338802, LOC106338807, LOC106338837, LOC106338846, LOC106338858, LOC106338876, LOC106338877, LOC106338884, LOC106338899, LOC106338900, LOC106338901, LOC106338915, LOC106338929, LOC106338933, LOC106338964, LOC106338971, LOC106338976, LOC106338987,
LOC106338991, LOC106339001, LOC106339019, LOC106339022, LOC106339043, LOC106339049, LOC106339065, LOC106339066, LOC106339094, LOC106339097, LOC106339110, LOC106339117, LOC106339120, LOC106339162, LOC106339177, LOC106339190, LOC106339192, LOC106339196, LOC106339197, LOC106339220, LOC106339231, LOC106339232, LOC106339233, LOC106339243, LOC106339256,
LOC106339261, LOC106339283, LOC106339284, LOC106339291, LOC106339300, LOC106339319, LOC106339336, LOC106339360, LOC106339365, LOC106339370, LOC106339373, LOC106339381, LOC106339394, LOC106339408, LOC106339418, LOC106339420, LOC106339435, LOC106339444, LOC106339448, LOC106339465, LOC106339467, LOC106339474, LOC106339484, LOC106339487, LOC106339506,
LOC106339520, LOC106339521, LOC106339523, LOC106339531, LOC106339544, LOC106339547, LOC106339562, LOC106339564, LOC106339577, LOC106339587, LOC106339594, LOC106339598, LOC106339638, LOC106339640, LOC106339658, LOC106339664, LOC106339691, LOC106339692, LOC106339715, LOC106339718, LOC106339729, LOC106339737, LOC106339744, LOC106339787, LOC106339788,
LOC106339817, LOC106339842, LOC106339849, LOC106339890, LOC106339912, LOC106339923, LOC106339936, LOC106339947, LOC106339954, LOC106339959, LOC106339965, LOC106339979, LOC106339981, LOC106340001, LOC106340047, LOC106340059, LOC106340068, LOC106340070, LOC106340078, LOC106340080, LOC106340093, LOC106340103, LOC106340111, LOC106340150, LOC106340152,
LOC106340175, LOC106340177, LOC106340187, LOC106340189, LOC106340198, LOC106340200, LOC106340203, LOC106340208, LOC106340261, LOC106340298, LOC106340301, LOC106340306, LOC106340323, LOC106340363, LOC106340415, LOC106340431, LOC106340433, LOC106340464, LOC106340487, LOC106340543, LOC106340557, LOC106340587, LOC106340634, LOC106340641, LOC106340644,
LOC106340651, LOC106340652, LOC106340702, LOC106340727, LOC106340733, LOC106340739, LOC106340750, LOC106340753, LOC106340814, LOC106340824, LOC106340831, LOC106340899, LOC106340936, LOC106340959, LOC106340962, LOC106340985, LOC106341031, LOC106341043, LOC106341044, LOC106341048, LOC106341065, LOC106341078, LOC106341079, LOC106341090, LOC106341093,
LOC106341096, LOC106341098, LOC106341110, LOC106341131, LOC106341139, LOC106341160, LOC106341171, LOC106341172, LOC106341180, LOC106341182, LOC106341183, LOC106341186, LOC106341187, LOC106341201, LOC106341222, LOC106341230, LOC106341245, LOC106341252, LOC106341260, LOC106341262, LOC106341266, LOC106341287, LOC106341323, LOC106341343, LOC106341365,
LOC106341369, LOC106341377, LOC106341405, LOC106341431, LOC106341438, LOC106341451, LOC106341452, LOC106341454, LOC106341477, LOC106341486, LOC106341490, LOC106341491, LOC106341494, LOC106341502, LOC106341543, LOC106341565, LOC106341572, LOC106341580, LOC106341584, LOC106341592, LOC106341597, LOC106341601, LOC106341606, LOC106341683, LOC106341690,
LOC106341691, LOC106341692, LOC106341705, LOC106341708, LOC106341712, LOC106341713, LOC106341723, LOC106341734, LOC106341741, LOC106341763, LOC106341768, LOC106341769, LOC106341773, LOC106341783, LOC106341802, LOC106341814, LOC106341823, LOC106341844, LOC106341850, LOC106341861, LOC106341865, LOC106341870, LOC106341872, LOC106341894, LOC106341897,
LOC106341898, LOC106341899, LOC106341904, LOC106341911, LOC106341914, LOC106341933, LOC106341945, LOC106341960, LOC106341975, LOC106341978, LOC106341986, LOC106341988, LOC106342005, LOC106342007, LOC106342009, LOC106342015, LOC106342027, LOC106342029, LOC106342052, LOC106342068, LOC106342091, LOC106342099, LOC106342101, LOC106342105, LOC106342109,
LOC106342112, LOC106342154, LOC106342173, LOC106342190, LOC106342209, LOC106342211, LOC106342216, LOC106342226, LOC106342227, LOC106342236, LOC106342266, LOC106342319, LOC106342323, LOC106342339, LOC106342345, LOC106342359, LOC106342376, LOC106342378, LOC106342383, LOC106342401, LOC106342407, LOC106342411, LOC106342412, LOC106342429, LOC106342434,
LOC106342463, LOC106342468, LOC106342488, LOC106342494, LOC106342498, LOC106342509, LOC106342513, LOC106342514, LOC106342531, LOC106342534, LOC106342540, LOC106342546, LOC106342566, LOC106342571, LOC106342581, LOC106342582, LOC106342587, LOC106342591, LOC106342594, LOC106342595, LOC106342604, LOC106342616, LOC106342619, LOC106342634, LOC106342637,
LOC106342648, LOC106342660, LOC106342679, LOC106342691, LOC106342697, LOC106342706, LOC106342715, LOC106342720, LOC106342721, LOC106342745, LOC106342749, LOC106342751, LOC106342754, LOC106342761, LOC106342763, LOC106342779, LOC106342788, LOC106342796, LOC106342797, LOC106342814, LOC106342815, LOC106342817, LOC106342824, LOC106342843, LOC106342853,
LOC106342884, LOC106342888, LOC106342892, LOC106342931, LOC106342971, LOC106342983, LOC106342985, LOC106342997, LOC106343002, LOC106343008, LOC106343017, LOC106343052, LOC106343084, LOC106343098, LOC106343104, LOC106343120, LOC106343164, LOC106343166, LOC106343170, LOC106343182, LOC106343202, LOC106343213, LOC106343219, LOC106343223, LOC106343234,
LOC106343248, LOC106343252, LOC106343259, LOC106343271, LOC106343294, LOC106343308, LOC106343334, LOC106343341, LOC106343368, LOC106343378, LOC106343398, LOC106343405, LOC106343421, LOC106343427, LOC106343431, LOC106343463, LOC106343464, LOC106343475, LOC106343485, LOC106343487, LOC106343494, LOC106343507, LOC106343509, LOC106343515, LOC106343518,
LOC106343524, LOC106343531, LOC106343553, LOC106343556, LOC106343563, LOC106343580, LOC106343602, LOC106343617, LOC106343621, LOC106343637, LOC106343638, LOC106343642, LOC106343666, LOC106343698, LOC106343707, LOC106343715, LOC106343719, LOC106343725, LOC106343735, LOC106343747, LOC106343750, LOC106343757, LOC106343761, LOC106343765, LOC106343769,
LOC106343770, LOC106343794, LOC106343815, LOC106343817, LOC106343837, LOC106343839, LOC106343849, LOC106343850, LOC106343858, LOC106343864, LOC106343865, LOC106343882, LOC106343897, LOC106343902, LOC106343915, LOC106343921, LOC106343937, LOC106343951, LOC106343961, LOC106343969, LOC106343970, LOC106343976, LOC106343982, LOC106343991, LOC106343995,
LOC106344008, LOC106344015, LOC106344019, LOC106344021, LOC106344026, LOC106344031, LOC106344042, LOC106344044, LOC106344047, LOC106344068, LOC106344145, LOC106344147, LOC106344150, LOC106344164, LOC106344187, LOC106344224, LOC106344225, LOC106344248, LOC106344257, LOC106344266, LOC106344272, LOC106344278, LOC106344280, LOC106344282, LOC106344323,
LOC106344325, LOC106344349, LOC106344353, LOC106344382, LOC106344383, LOC106344393, LOC106344403, LOC106344407, LOC106344417, LOC106344431, LOC106344443, LOC106344452, LOC106344456, LOC106344482, LOC106344491, LOC106344494, LOC106344497, LOC106344515, LOC106344543, LOC106344556, LOC106344562, LOC106344568, LOC106344570, LOC106344575, LOC106344583,
LOC106344589, LOC106344592, LOC106344602, LOC106344638, LOC106344639, LOC106344660, LOC106344662, LOC106344663, LOC106344664, LOC106344684, LOC106344689, LOC106344725, LOC106344726, LOC106344732, LOC106344756, LOC106344767, LOC106344771, LOC106344774, LOC106344780, LOC106344786, LOC106344795, LOC106344800, LOC106344816, LOC106344817, LOC106344828,
LOC106344838, LOC106344839, LOC106344847, LOC106344850, LOC106344858, LOC106344868, LOC106344874, LOC106344875, LOC106344884, LOC106344895, LOC106344918, LOC106344932, LOC106344946, LOC106344967, LOC106344968, LOC106344980, LOC106344981, LOC106344998, LOC106345008, LOC106345011, LOC106345016, LOC106345041, LOC106345053, LOC106345057, LOC106345059,
LOC106345076, LOC106345084, LOC106345100, LOC106345101, LOC106345139, nad2, nad3, orf100b, orf116, orf311, TRNAA-AGC, TRNAA-CGC, TRNAA-UGC, TRNAC-GCA, TRNAD-GUC, TRNAE-CUC, TRNAE-UUC, TRNAF-GAA, TRNAG-CCC, TRNAG-GCC, TRNAG-UCC, TRNAH-GUG, TRNAK-CUU, TRNAK-UUU, TRNAL-AAG,
TRNAL-CAA, TRNAL-CAG, TRNAM-CAU, TRNAN-GUU, TRNAP-AGG, TRNAP-UGG, TRNAQ-CUG, TRNAQ-UUG, TRNAR-ACG, TRNAR-CCU, TRNAS-AGA, TRNAS-CGA, TRNAS-GCU, TRNAS-UGA, TRNAT-AGU, TRNAT-UGU, TRNAV-AAC, TRNAV-UAC, TRNAW-CCA, trnC
